Prephenate biosynthesis in Brevibacillus nitrificans

Class: Metabolic intermediate biosynthesis. Proteins placed by automatic annotation (unreviewed entries).

Sub-pathway: prephenate from chorismate
Step 1 of 1: chorismate mutase (EC 5.4.99.5). Genes: aroH (EDM59_07775, A0A3M8DLK6)
  chorismate = prephenate [RHEA:13897]
